Disease: Hypercholesterolemia, Autosomal Dominant, 3
Species: Mus musculus
Database: Rat Genome Database disease ontology annotations
Identifier: DOID:9005308
Synonyms: familial hypercholesterolemia 3; FH3; FHCL3; HCHOLA3; PCSK9-RELATED CONDITION; PCSK9-RELATED DISORDER
Parent terms: is a familial hypercholesterolemia
Evidence codes: ISO sequence orthology

Genes annotated directly (2):
- Pcsk9 (proprotein convertase subtilisin/kexin type 9): ISO from CTD; ISO from OMIM; ISO from ClinVar PMID:11668641
- Apob (apolipoprotein B): ISO from ClinVar PMID:25741868
